uracil degradation I (reductive)

Organism: Escherichia coli Nissle 1917
Source: ECOL316435-WGSCyc 22.0 (computationally predicted pathway/genome database)

Identifier: PWY-3982
Synonyms: β-alanine biosynthesis
Pathway class: Uracil Degradation; β Alanine Biosynthesis
Part of: superpathway of pyrimidine ribonucleosides degradation
Linked pathways: uracil -> pyrimidine deoxyribonucleosides degradation
Evidence: computational

Steps:
1. uracil + NADPH + H+ => 5,6-dihydrouracil + NADP+ (EC 1.3.1.2; 1.3.1.2-RXN)
   enzyme: Dihydropyrimidine dehydrogenase [NADP+], encoded by GNBM-118
2. H2O + 5,6-dihydrouracil => H+ + 3-ureidopropionate (EC 3.5.2.2; DIHYDROPYRIMIDINASE-RXN)
   no enzyme is linked to this step in the database
3. 3-ureidopropionate + H2O + H+ => β-alanine + ammonia + CO2 (EC 3.5.1.6; BETA-UREIDOPROPIONASE-RXN)
   no enzyme is linked to this step in the database

Genes (1): GNBM-118
